# RNA biosynthesis > RNA polymerase II-dependent transcription > transcription co-activation

Organism: Trifolium pratense
Source: MapMan bin assignment (PLAZA 5.0)

RNA biosynthesis > RNA polymerase II-dependent transcription > transcription co-activation > TAF module shared with SAGA/TFIId complexes (11):
TPR.G18581, TPR.G12685, TPR.G35430, TPR.G15628, TPR.G32477, TPR.G32247, TPR.G1835, TPR.G12644, TPR.G16320, TPR.G16185, TPR.G10895

RNA biosynthesis > RNA polymerase II-dependent transcription > transcription co-activation > TFIId complex (20):
TPR.G14697, TPR.G17275, TPR.G18196, TPR.G19738, TPR.G19757, TPR.G20312, TPR.G20753, TPR.G21570, TPR.G23765, TPR.G24159, TPR.G26089, TPR.G26791, TPR.G29039, TPR.G2904, TPR.G30192, TPR.G33428, TPR.G33705, TPR.G35644, TPR.G36214, TPR.G4990

RNA biosynthesis > RNA polymerase II-dependent transcription > transcription co-activation > SAGA complex (21):
TPR.G38294 TPR.G18103 TPR.G27084 TPR.G1113 TPR.G11977 TPR.G9459 TPR.G29998 TPR.G17221 TPR.G2484 TPR.G7993 TPR.G26010 TPR.G18181 TPR.G32896 TPR.G23905 TPR.G17275 TPR.G19106 TPR.G38840 TPR.G22468 TPR.G19757 TPR.G10600 TPR.G12076

RNA biosynthesis > RNA polymerase II-dependent transcription > transcription co-activation > MEDIATOR complex (57):
TPR.G10691, TPR.G1118, TPR.G11586, TPR.G11962, TPR.G12094, TPR.G12099, TPR.G14083, TPR.G14189, TPR.G14215, TPR.G15828, TPR.G16085, TPR.G18110, TPR.G18130, TPR.G18135, TPR.G18140, TPR.G19289, TPR.G19327, TPR.G21542, TPR.G2165, TPR.G23269, TPR.G23756, TPR.G24282, TPR.G247, TPR.G25221, TPR.G26100,
TPR.G27980, TPR.G29215, TPR.G29267, TPR.G31455, TPR.G33503, TPR.G35315, TPR.G35563, TPR.G3600, TPR.G36083, TPR.G36097, TPR.G36173, TPR.G36850, TPR.G36876, TPR.G37212, TPR.G37598, TPR.G37789, TPR.G38270, TPR.G38317, TPR.G38700, TPR.G39484, TPR.G39766, TPR.G5557, TPR.G5804, TPR.G6416, TPR.G6924,
TPR.G7342, TPR.G7861, TPR.G8688, TPR.G8692, TPR.G9427, TPR.G9585, TPR.G9644

Identifier: 15.3.4
Parent bin: RNA biosynthesis > RNA polymerase II-dependent transcription
Child terms with annotated genes: RNA biosynthesis > RNA polymerase II-dependent transcription > transcription co-activation > TAF module shared with SAGA/TFIId complexes (11); RNA biosynthesis > RNA polymerase II-dependent transcription > transcription co-activation > TFIId complex (20); RNA biosynthesis > RNA polymerase II-dependent transcription > transcription co-activation > SAGA complex (21); RNA biosynthesis > RNA polymerase II-dependent transcription > transcription co-activation > MEDIATOR complex (57)
